Glycerol fermentation in Ophiocordyceps australis

Class: Polyol metabolism. Proteins placed by automatic annotation (unreviewed entries).

Sub-pathway: glycerone phosphate from glycerol (oxidative route)
Step 2 of 2: glycerone kinase (EC 2.7.1.29); triokinase (EC 2.7.1.28). Genes: CDD81_7257 (A0A2C5Y0X3), CDD82_5914 (A0A2C5YYI2)
  dihydroxyacetone + ATP = dihydroxyacetone phosphate + ADP + H(+) [RHEA:15773]
  D-glyceraldehyde + ATP = D-glyceraldehyde 3-phosphate + ADP + H(+) [RHEA:13941]
